Urea cycle in Lysobacter concretionis Ko07 = DSM 16239

Class: Nitrogen metabolism. Proteins placed by automatic annotation (unreviewed entries).

Sub-pathway: L-ornithine and urea from L-arginine
Step 1 of 1: arginase (EC 3.5.3.1). Genes: N792_01295 (A0A0A0EUT8)
  L-arginine + H2O = urea + L-ornithine [RHEA:20569]
